# PPP1R15A
Organism: Homo sapiens
Evidence: text mining, prediction, high-throughput screens or automatic expansion of pathway diagrams; not curated as such by hand
Identifier: O75807
Protein name: Protein phosphatase 1 regulatory subunit 15A

Text-mined or predicted regulation:
1. ATF6 (Cyclic AMP-dependent transcription factor ATF-6 alpha) induces transcription of PPP1R15A [ExTRI; PMID 19564919]
2. Transcription factors without a cited paper, each regulates transcription of PPP1R15A: BRCA1, GATA1, JUND, MEF2A, PAX5, TAL1, TBP, TCF12 [ENCODE-proximal]; CEBPA, ETS1, FOXA1, MITF, STAT1 [PAZAR, DoRothEA confidence D]; E2F7, ELK4, FOXJ2, KLF5, USF2, ZBED1, ZBTB33, ZNF318 [ReMap, DoRothEA confidence D]; FOS [ARACNe-GTEx, ENCODE-proximal, HOCOMOCO, PAZAR, DoRothEA confidence B]